One subsystem of AGORA2 Paeniclostridium sordellii CBA7122, a genome-scale metabolic model of Paeniclostridium sordellii CBA7122, version 2.01: 9 reactions and 10 genes.
Reactions are grouped by the subsystem they have in other AGORA2 strains.

1. NAD Kinase, EC 2.7.1.23
   ATP + NAD+ => ADP + H+ + NADP+  (cytoplasm)
   Genes: Paeniclostridium_sordellii_CBA7122__.RAST.CDS.474
   Rhea 18632; KEGG R00104; MetaNetX MNXR101882

2. NAD kinase (dTTP), EC 2.7.1.23
   dTTP + NAD+ => dTDP + H+ + NADP+  (cytoplasm)
   Genes: Paeniclostridium_sordellii_CBA7122__.RAST.CDS.474
   MetaNetX MNXR94325

3. Purine-Nucleoside Phosphorylase, EC 2.4.2.-, 2.4.2.1
   phosphate + N-Ribosylnicotinamide <=> H+ + Nicotinamide + alpha-D-Ribose 1-phosphate  (cytoplasm)
   Genes: Paeniclostridium_sordellii_CBA7122__.RAST.CDS.2796 or Paeniclostridium_sordellii_CBA7122__.RAST.CDS.802 or Paeniclostridium_sordellii_CBA7122__.RAST.CDS.2022 or Paeniclostridium_sordellii_CBA7122__.RAST.CDS.1833
   KEGG R02294; MetaNetX MNXR103048

4. nicotinamidase, EC 3.5.1.19
   H2O + Nicotinamide => Nicotinate + Ammonium  (cytoplasm)
   Genes: Paeniclostridium_sordellii_CBA7122__.RAST.CDS.2454
   MetaNetX MNXR83458

5. NAPRTase, EC 2.4.2.11
   H+ + Nicotinate + 5-Phospho-alpha-D-ribose 1-diphosphate => Nicotinate D-ribonucleotide + Diphosphate  (cytoplasm)
   Genes: Paeniclostridium_sordellii_CBA7122__.RAST.CDS.130
   MetaNetX MNXR101910

6. Nicotinate-Nucleotide Adenylyltransferase, EC 2.7.7.1, 2.7.7.18
   ATP + H+ + Nicotinate D-ribonucleotide => Deamino-NAD+ + Diphosphate  (cytoplasm)
   Genes: Paeniclostridium_sordellii_CBA7122__.RAST.CDS.543
   Rhea 22863; KEGG R03005; MetaNetX MNXR101978

7. NAD synthase (nh3), EC 6.3.1.5, 6.3.5.1
   ATP + Deamino-NAD+ + Ammonium => AMP + H+ + NAD+ + Diphosphate  (cytoplasm)
   Genes: Paeniclostridium_sordellii_CBA7122__.RAST.CDS.3005
   Rhea 21191; KEGG R00189; MetaNetX MNXR101897

8. Nicotinate-nucleotide dimethylbenzimidazole phosphoribosyltransferase, EC 2.4.2.21
   5,6-Dimethylbenzimidazole + Nicotinate D-ribonucleotide => N1-(5-Phospho-alpha-D-ribosyl)-5,6-dimethylbenzimidazole + H+ + Nicotinate  (cytoplasm)
   Genes: Paeniclostridium_sordellii_CBA7122__.RAST.CDS.3165
   MetaNetX MNXR3837

9. nucleotide phosphatase, EC 2.4.2.1
   H+ + Nicotinate + alpha-D-Ribose 1-phosphate <=> Nicotinate D-ribonucleoside + phosphate  (cytoplasm)
   Genes: Paeniclostridium_sordellii_CBA7122__.RAST.CDS.1833 or Paeniclostridium_sordellii_CBA7122__.RAST.CDS.2022 or Paeniclostridium_sordellii_CBA7122__.RAST.CDS.802 or Paeniclostridium_sordellii_CBA7122__.RAST.CDS.2796
   MetaNetX MNXR3856

Subsystem: NAD metabolism